# Butanoate metabolism - Erwinia pyri
KEGG pathway epi00650
Organism: Erwinia pyri (Prokaryotes > Bacteria > Enterobacteria > Erwinia)
The steps and any description are KEGG's general ones. This genome's genes are matched to them by orthology.
Class: Metabolism > Carbohydrate metabolism

GABA (gamma-Aminobutyrate) shunt (module M00027, partly present):
(1) L-Glutamate => 4-Aminobutanoate. Reaction R00261. No gene is listed for this step.
(2) 4-Aminobutanoate <=> Succinate semialdehyde. 4-Aminobutanoate + 2-Oxoglutarate <=> Succinate semialdehyde + L-Glutamate (R01648, EC 2.6.1.19). Catalysed by 4-aminobutyrate aminotransferase / (S)-3-amino-2-methylpropionate transaminase / 5-aminovalerate transaminase: gabT (Q3V30_07545), gabT (Q3V30_08100).
(3) Succinate semialdehyde => Succinate. Succinate semialdehyde + NAD+ + H2O <=> Succinate + NADH + H+ (R00713, EC 1.2.1.16, 1.2.1.24). Catalysed by succinate-semialdehyde dehydrogenase / glutarate-semialdehyde dehydrogenase: Q3V30_02405, Q3V30_08045, Q3V30_13730; succinate-semialdehyde dehydrogenase: Q3V30_09855, Q3V30_19320. Alternatively: Succinate semialdehyde + NADP+ + H2O <=> Succinate + NADPH + H+ (R00714, EC 1.2.1.16, 1.2.1.79). Catalysed by succinate-semialdehyde dehydrogenase / glutarate-semialdehyde dehydrogenase: Q3V30_02405, Q3V30_08045, Q3V30_13730; succinate-semialdehyde dehydrogenase: Q3V30_09855, Q3V30_19320.

Further reactions:
- Acetyl-CoA <=> Acetoacetyl-CoA. 2 Acetyl-CoA <=> CoA + Acetoacetyl-CoA (R00238, EC 2.3.1.9). Catalysed by acetyl-CoA C-acetyltransferase: Q3V30_00450.
- Succinate <=> Fumarate. Quinone + Succinate <=> Hydroquinone + Fumarate (R02164, EC 1.3.5.1). Catalysed by succinate dehydrogenase flavoprotein subunit: sdhA (Q3V30_15015); succinate dehydrogenase iron-sulfur subunit: Q3V30_15010; succinate dehydrogenase cytochrome b subunit: sdhC (Q3V30_15025); succinate dehydrogenase membrane anchor subunit: sdhD (Q3V30_15020); succinate dehydrogenase flavoprotein subunit: frdA (Q3V30_18915); succinate dehydrogenase iron-sulfur subunit: Q3V30_18920; succinate dehydrogenase subunit C: frdC (Q3V30_18925); succinate dehydrogenase subunit D: frdD (Q3V30_18930).
- (R)-Malate <=> Pyruvate. (R)-Malate + NAD+ <=> Pyruvate + CO2 + NADH + H+ (R00215, EC 1.1.1.83). Catalysed by tartrate dehydrogenase/decarboxylase / D-malate dehydrogenase: Q3V30_03770.
- Pyruvate => Acetyl-CoA. Acetyl-CoA + Formate <=> CoA + Pyruvate (R00212, EC 2.3.1.54). Catalysed by formate C-acetyltransferase: pflB (Q3V30_14065).
- Pyruvate => (S)-2-Acetolactate. (S)-2-Acetolactate + CO2 <=> 2 Pyruvate (R00226, EC 2.2.1.6). Catalysed by acetolactate synthase I/II/III large subunit: ilvI (Q3V30_17805), ilvG (Q3V30_20405), alsS (Q3V30_21230); acetolactate synthase I/III small subunit: ilvN (Q3V30_17800); acetolactate synthase II small subunit: ilvM (Q3V30_20400).
- (S)-2-Acetolactate => (R)-Acetoin. (S)-2-Acetolactate <=> (R)-Acetoin + CO2 (R02948, EC 4.1.1.5). Catalysed by acetolactate decarboxylase: budA (Q3V30_21235).
- (R)-Acetoin <=> (R,R)-Butane-2,3-diol. (R,R)-Butane-2,3-diol + NAD+ <=> (R)-Acetoin + NADH + H+ (R02946, EC 1.1.1.4). Catalysed by meso-butanediol dehydrogenase / (S,S)-butanediol dehydrogenase / diacetyl reductase: Q3V30_21225.
- Diacetyl => (R)-Acetoin. (R)-Acetoin + NAD+ <=> Diacetyl + NADH + H+ (R02855, EC 1.1.1.303). Catalysed by meso-butanediol dehydrogenase / (S,S)-butanediol dehydrogenase / diacetyl reductase: Q3V30_21225.
- Diacetyl => (S)-Acetoin. Diacetyl + NADH + H+ <=> (S)-Acetoin + NAD+ (R09078, EC 1.1.1.304). Catalysed by meso-butanediol dehydrogenase / (S,S)-butanediol dehydrogenase / diacetyl reductase: Q3V30_21225; meso-butanediol dehydrogenase / (S,S)-butanediol dehydrogenase / diacetyl reductase: Q3V30_15690.
- (S)-Acetoin <=> (S,S)-Butane-2,3-diol. (S,S)-Butane-2,3-diol + NAD+ <=> (S)-Acetoin + NADH + H+ (R03707, EC 1.1.1.76). Catalysed by meso-butanediol dehydrogenase / (S,S)-butanediol dehydrogenase / diacetyl reductase: Q3V30_21225; meso-butanediol dehydrogenase / (S,S)-butanediol dehydrogenase / diacetyl reductase: Q3V30_15690.
- Butanal => Butanoyl-CoA. Butanal + CoA + NAD+ <=> Butanoyl-CoA + NADH + H+ (R01172, EC 1.2.1.10). Catalysed by acetaldehyde dehydrogenase / alcohol dehydrogenase: adhE (Q3V30_11220).
- Crotonoyl-CoA => Butanoyl-CoA. Butanoyl-CoA + NAD+ <=> Crotonoyl-CoA + NADH + H+ (R01171, EC 1.3.1.44). Catalysed by enoyl-[acyl-carrier protein] reductase / trans-2-enoyl-CoA reductase (NAD+): Q3V30_09845.
- Crotonoyl-CoA <=> (S)-3-Hydroxybutanoyl-CoA. (S)-3-Hydroxybutanoyl-CoA <=> Crotonoyl-CoA + H2O (R03026, EC 4.2.1.17). Catalysed by 3-hydroxyacyl-CoA dehydrogenase / enoyl-CoA hydratase / 3-hydroxybutyryl-CoA epimerase: fadJ (Q3V30_06420); 3-hydroxyacyl-CoA dehydrogenase / enoyl-CoA hydratase / 3-hydroxybutyryl-CoA epimerase / enoyl-CoA isomerase: fadB (Q3V30_20055).
- (S)-3-Hydroxybutanoyl-CoA <=> Acetoacetyl-CoA. (S)-3-Hydroxybutanoyl-CoA + NAD+ <=> Acetoacetyl-CoA + NADH + H+ (R01975, EC 1.1.1.35). Catalysed by 3-hydroxyacyl-CoA dehydrogenase / enoyl-CoA hydratase / 3-hydroxybutyryl-CoA epimerase: fadJ; 3-hydroxyacyl-CoA dehydrogenase / enoyl-CoA hydratase / 3-hydroxybutyryl-CoA epimerase / enoyl-CoA isomerase: fadB.
- (S)-3-Hydroxybutanoyl-CoA <=> (R)-3-Hydroxybutanoyl-CoA (R03276, EC 5.1.2.3). Catalysed by 3-hydroxyacyl-CoA dehydrogenase / enoyl-CoA hydratase / 3-hydroxybutyryl-CoA epimerase: fadJ; 3-hydroxyacyl-CoA dehydrogenase / enoyl-CoA hydratase / 3-hydroxybutyryl-CoA epimerase / enoyl-CoA isomerase: fadB.
- (R)-3-Hydroxybutanoyl-CoA <=> Acetoacetyl-CoA. (R)-3-Hydroxybutanoyl-CoA + NADP+ <=> Acetoacetyl-CoA + NADPH + H+ (R01977, EC 1.1.1.36). Catalysed by acetoacetyl-CoA reductase: phbB (Q3V30_08730).
- meso-2,3-Butanediol <=> (R)-Acetoin. meso-2,3-Butanediol + NAD+ <=> (R)-Acetoin + NADH + H+ (R10505, EC 1.1.1.-). Catalysed by meso-butanediol dehydrogenase / (S,S)-butanediol dehydrogenase / diacetyl reductase: Q3V30_21225; meso-butanediol dehydrogenase / (S,S)-butanediol dehydrogenase / diacetyl reductase: Q3V30_15690.
